Clusters of the STRING functional association network
Organism: Schizosaccharomyces cryophilus OY26
Each line gives the genes, then the name.

SPOG_01433, SPOG_01716, SPOG_03021, SPOG_04118, SPOG_04289 -> Mixed, incl. Tetratricopeptide repeat, and Histone-binding protein RBBP4, N-terminal
SPOG_04297, TRM8, SPOG_03346, SPOG_00109, SPOG_01806, SPOG_03022, SPOG_03576, SPOG_01436, TRM82, SPOG_02180 -> tRNA methyltransferase complex, and tRNA 2-O-methyltransferase activity
TRM8, SPOG_00109, SPOG_03022, SPOG_01436, TRM82 -> tRNA methyltransferase complex
SPOG_00864, SPOG_00113, SPOG_01036, SPOG_01322, SPOG_00794, SPOG_02356, SPOG_02361, SPOG_02376, SPOG_03803, SPOG_02576, SPOG_03914, SPOG_00406, SPOG_04051, SPOG_03185, SPOG_03723, SPOG_04148, SPOG_03343, SPOG_02309, SPOG_00008, SPOG_03144, SPOG_00856, SPOG_04070, SPOG_00616, SPOG_02761 -> mRNA decay by 3 to 5 exoribonuclease, and Polyadenylation-dependent RNA catabolic process
SPOG_00864, SPOG_00113, SPOG_01036, SPOG_01322, SPOG_02356, SPOG_02361, SPOG_02376, SPOG_03914, SPOG_00406, SPOG_04051, SPOG_03185, SPOG_03723, SPOG_03343, SPOG_02309, SPOG_00008, SPOG_03144, SPOG_00856, SPOG_00616 -> mRNA decay by 3 to 5 exoribonuclease
SPOG_00113, SPOG_01036, SPOG_01322, SPOG_02356, SPOG_02376, SPOG_03914, SPOG_00406, SPOG_04051, SPOG_03185, SPOG_03723, SPOG_00008, SPOG_03144, SPOG_00616 -> Polyadenylation-dependent mRNA catabolic process, and Ribonuclease II/R, conserved site
SPOG_01036, SPOG_01322, SPOG_02356, SPOG_03914, SPOG_04051, SPOG_00008, SPOG_03144, SPOG_00616 -> Cytoplasmic exosome (RNase complex)
SPOG_00934, SPOG_01175, SPOG_00726, SPOG_04276, SPOG_05776, SPOG_01550, SPOG_02685, SPOG_00078, SPOG_03434, SPOG_03514, SPOG_01305, SPOG_00868, SPOG_04825, SPOG_00648, SPOG_00560, SPOG_04902, SPOG_02293, SPOG_00602, SPOG_00535, SPOG_02660, SPOG_00031, SPOG_03143, SPOG_02921, SPOG_00357, SPOG_02840, SPOG_00515, SPOG_04136, SPOG_01975, SPOG_02020, SPOG_02104, SPOG_03017, SPOG_03001, SPOG_02929, SPOG_02902, SPOG_01077, SPOG_04415, SPOG_02052, SPOG_04244, SPOG_02171, SPOG_02211, SPOG_01542, SPOG_03710, SPOG_02831, SPOG_00607, SPOG_02519, SPOG_00032, SPOG_03145, SPOG_04119 -> Ubiquitin mediated proteolysis, and Nucleotide-excision repair
SPOG_00934, SPOG_00726, SPOG_04276, SPOG_05776, SPOG_01550, SPOG_02685, SPOG_00078, SPOG_03514, SPOG_01305, SPOG_04825, SPOG_00648, SPOG_00560, SPOG_04902, SPOG_00535, SPOG_02660, SPOG_02921, SPOG_00357, SPOG_00515, SPOG_04136, SPOG_01975, SPOG_02020, SPOG_02104, SPOG_03017, SPOG_03001, SPOG_02929, SPOG_01077, SPOG_04415, SPOG_02052, SPOG_04244, SPOG_02171, SPOG_02211, SPOG_01542, SPOG_03710, SPOG_02831, SPOG_00607, SPOG_02519, SPOG_03145 -> Ubiquitin mediated proteolysis, and Protein neddylation
SPOG_04276, SPOG_05776, SPOG_01550, SPOG_02685, SPOG_03514, SPOG_01305, SPOG_04825, SPOG_00560, SPOG_04902, SPOG_00535, SPOG_02660, SPOG_02921, SPOG_00357, SPOG_02104, SPOG_03017, SPOG_03001, SPOG_04415, SPOG_02052, SPOG_02211, SPOG_01542, SPOG_03710, SPOG_02831, SPOG_02519, SPOG_03145 -> Mixed, incl. SCF ubiquitin ligase complex, and Protein neddylation
SPOG_05776, SPOG_01550, SPOG_02685, SPOG_03514, SPOG_04825, SPOG_02660, SPOG_03001, SPOG_04415, SPOG_02052, SPOG_02211, SPOG_02831, SPOG_02519, SPOG_03145 -> Mixed, incl. Ubiquitin conserved site, and Protein neddylation
SPOG_04482, SPOG_01971, SPOG_04017, SPOG_03286, SPOG_02928 -> Enzyme-directed rRNA pseudouridine synthesis, and Photosynthesis - antenna proteins
SPOG_05776, SPOG_01550, SPOG_04825, SPOG_02660, SPOG_03001, SPOG_02831, SPOG_03145 -> Ubiquitin conserved site, and Ubiquitin-activating enzyme E1, Cys active site
SPOG_03216, SPOG_02695, NCS6, SPOG_01211, SPOG_00360, SPOG_00793, SPOG_02400, SPOG_02435, SPOG_04633, SPOG_03788, SPOG_02591, SPOG_03810, UBA4, SPOG_04158, SPOG_01501, SPOG_01003, SPOG_00650, SPOG_02476, SPOG_01367, SPOG_03400, URM1, NCS2 -> Regulation of cytoplasmic translational elongation, and Protein urmylation
SPOG_03216, NCS6, SPOG_00360, SPOG_04633, SPOG_02591, UBA4, SPOG_04158, SPOG_01501, SPOG_01003, SPOG_00650, SPOG_02476, URM1, NCS2 -> tRNA wobble uridine modification
SPOG_03216, SPOG_04158, SPOG_01501, SPOG_01003, SPOG_02476 -> Elongator holoenzyme complex
NCS6, SPOG_02591, UBA4, SPOG_00650, URM1, NCS2 -> Protein urmylation, and tRNA pseudouridine synthase
SPOG_02695, SPOG_01211, SPOG_00793, SPOG_03788, SPOG_03810 -> Synthesis of diphthamide-EEF2
SPOG_04993, SPOG_04376, SPOG_03368, SPOG_03387, SPOG_03487, SPOG_01156, SPOG_01190, SPOG_04256, SPOG_01429, SPOG_02444, SPOG_03239, SPOG_02649, SPOG_03504, SPOG_01051, SPOG_01597, SPOG_00773, SPOG_01724, SPOG_02218, SPOG_02248, SPOG_02590, SPOG_02615, SPOG_02249, SPOG_02406, SPOG_02427, SPOG_02641, SPOG_02935, SPOG_00352, SPOG_04797, SPOG_03626, SPOG_02119, SPOG_03910, SPOG_03919, SPOG_02209, SPOG_03772, SPOG_02923, SPOG_03969, SPOG_04394, SPOG_01462, SPOG_03247, SPOG_00983, SPOG_00998, SPOG_01244, SPOG_00746, SPOG_04996, SPOG_04363, SPOG_01421, SPOG_01582, SPOG_03323, SPOG_03485, SPOG_03865, SPOG_04565, SPOG_00889, SPOG_04050, SPOG_00096, SPOG_04183 -> tRNA aminoacylation, and Glutathione transferase activity
SPOG_04993, SPOG_04376, SPOG_03387, SPOG_03487, SPOG_01156, SPOG_01190, SPOG_04256, SPOG_02444, SPOG_03239, SPOG_02649, SPOG_01051, SPOG_00773, SPOG_01724, SPOG_02248, SPOG_02590, SPOG_02615, SPOG_02249, SPOG_02406, SPOG_02427, SPOG_02641, SPOG_02935, SPOG_00352, SPOG_04797, SPOG_02119, SPOG_03910, SPOG_03919, SPOG_02209, SPOG_03772, SPOG_02923, SPOG_03969, SPOG_04394, SPOG_01462, SPOG_03247, SPOG_00983, SPOG_00998, SPOG_01244, SPOG_00746, SPOG_04996, SPOG_01421, SPOG_01582, SPOG_03323, SPOG_03485, SPOG_03865, SPOG_04565, SPOG_00889, SPOG_04050, SPOG_00096, SPOG_04183 -> tRNA aminoacylation, and Glutathione S-transferase, C-terminal domain
SPOG_04376, SPOG_03387, SPOG_03487, SPOG_01156, SPOG_04256, SPOG_02444, SPOG_03239, SPOG_02649, SPOG_01051, SPOG_00773, SPOG_01724, SPOG_02248, SPOG_02590, SPOG_02615, SPOG_02249, SPOG_02406, SPOG_02427, SPOG_02641, SPOG_02935, SPOG_00352, SPOG_04797, SPOG_02119, SPOG_03910, SPOG_03919, SPOG_02209, SPOG_03772, SPOG_02923, SPOG_03969, SPOG_04394, SPOG_01462, SPOG_00983, SPOG_00998, SPOG_01244, SPOG_00746, SPOG_01421, SPOG_01582, SPOG_03323, SPOG_03485, SPOG_03865, SPOG_04565, SPOG_04050, SPOG_00096, SPOG_04183 -> tRNA aminoacylation
SPOG_04376, SPOG_03387, SPOG_01156, SPOG_04256, SPOG_03239, SPOG_02649, SPOG_01051, SPOG_00773, SPOG_01724, SPOG_02590, SPOG_02615, SPOG_02406, SPOG_02427, SPOG_02935, SPOG_00352, SPOG_02119, SPOG_03910, SPOG_03919, SPOG_02209, SPOG_03772, SPOG_02923, SPOG_03969, SPOG_04394, SPOG_00983, SPOG_00998, SPOG_01244, SPOG_01421, SPOG_03323, SPOG_03485, SPOG_03865, SPOG_04565, SPOG_04050 -> tRNA aminoacylation for protein translation
SPOG_04376, SPOG_03387, SPOG_01156, SPOG_04256, SPOG_02649, SPOG_01051, SPOG_00773, SPOG_01724, SPOG_02590, SPOG_02406, SPOG_02427, SPOG_02935, SPOG_00352, SPOG_02119, SPOG_03910, SPOG_02209, SPOG_02923, SPOG_03969, SPOG_04394, SPOG_00983, SPOG_00998, SPOG_01244, SPOG_01421, SPOG_03323, SPOG_03865, SPOG_04565, SPOG_04050 -> tRNA aminoacylation for protein translation
SPOG_04376, SPOG_03387, SPOG_01156, SPOG_04256, SPOG_02649, SPOG_01051, SPOG_01724, SPOG_02406, SPOG_02427, SPOG_02935, SPOG_00352, SPOG_02119, SPOG_02209, SPOG_02923, SPOG_03969, SPOG_04394, SPOG_00983, SPOG_01421, SPOG_03323, SPOG_04565 -> tRNA Aminoacylation
SPOG_04376, SPOG_01156, SPOG_01051, SPOG_02935, SPOG_02119, SPOG_02209, SPOG_02923, SPOG_03969, SPOG_04394, SPOG_00983, SPOG_01421, SPOG_03323, SPOG_04565 -> Selenoamino acid metabolism, and Mitochondrial tRNA aminoacylation
SPOG_04376, SPOG_01051, SPOG_02935, SPOG_00983, SPOG_04565 -> Selenoamino acid metabolism
SPOG_02119, SPOG_02209, SPOG_02923, SPOG_03969, SPOG_03323 -> Mitochondrial tRNA aminoacylation
SPOG_03387, SPOG_04256, SPOG_01724, SPOG_02427, SPOG_00352 -> Valine-tRNA ligase, and Tyrosine-tRNA ligase
SPOG_03487, SPOG_02444, SPOG_02248, SPOG_02249, SPOG_02641, SPOG_04797, SPOG_01462, SPOG_00746, SPOG_01582, SPOG_00096, SPOG_04183 -> glutaminyl-tRNA synthase (glutamine-hydrolyzing) activity, and Aspartyl/Asparaginyl-tRNA synthetase, class IIb
SPOG_03487, SPOG_02248, SPOG_02249, SPOG_04797, SPOG_00096 -> aspartyl-tRNA aminoacylation, and glutaminyl-tRNA synthase (glutamine-hydrolyzing) activity
SPOG_03368, SPOG_01429, SPOG_03504, SPOG_02218, SPOG_03626 -> Glutathione S-transferase, N-terminal domain, and Translation elongation factor EF1A, eukaryotic/archaeal
SPOG_03444, SPOG_00226, SPOG_01242, SPOG_04643, SPOG_04569, SPOG_04568, SPOG_03797, SPOG_03535, SPOG_00626, SPOG_02251 -> Mixed, incl. Pumilio, RNA binding domain, and Oxidoreductase putative, C-terminal
SPOG_00226, SPOG_01242, SPOG_04569, SPOG_03797, SPOG_00626 -> Mixed, incl. Oxidoreductase putative, C-terminal, and mRNA stabilization
SPOG_01443, SPOG_01516, SPOG_03407, SPOG_01225, SPOG_00619, SPOG_04447, SPOG_04908, SPOG_01560, SPOG_01526, SPOG_02536, SPOG_02644, SPOG_01227, SPOG_00315, SPOG_00478, SPOG_02681, SPOG_04673, LSM8, SPOG_00356, SPOG_00317, SPOG_01670, SPOG_04757, SPOG_04847, SPOG_03832, SPOG_02849, SPOG_03141, SPOG_03111, LSM4, SPOG_04128, SPOG_04206, LSM1, SPOG_04258, SPOG_01348, SPOG_03271, SPOG_01112, SPOG_04943, SPOG_02550, SPOG_00378, SPOG_01693, SPOG_04378, SPOG_04506, SPOG_01116, LSM5, SPOG_04100, SPOG_04160, SPOG_02438, SPOG_04853, SPOG_02190, LSM3, SPOG_04666, SPOG_04502, SPOG_02914, SPOG_02896, SPOG_04064 -> Spliceosomal snRNP complex, and SLBP independent Processing of Histone Pre-mRNAs
SPOG_01443, SPOG_01516, SPOG_03407, SPOG_01225, SPOG_00619, SPOG_04447, SPOG_04908, SPOG_01560, SPOG_01526, SPOG_02644, SPOG_01227, SPOG_00315, SPOG_00478, SPOG_04673, SPOG_00356, SPOG_00317, SPOG_01670, SPOG_04757, SPOG_04847, SPOG_03832, SPOG_02849, SPOG_03141, SPOG_03111, SPOG_04128, SPOG_04206, SPOG_04258, SPOG_01348, SPOG_03271, SPOG_01112, SPOG_04943, SPOG_02550, SPOG_00378, SPOG_01693, SPOG_04378, SPOG_04506, SPOG_01116, SPOG_04100, SPOG_04160, SPOG_04853, SPOG_04666, SPOG_02914, SPOG_02896, SPOG_04064 -> Spliceosomal snRNP complex, and SLBP independent Processing of Histone Pre-mRNAs
SPOG_01443, SPOG_01516, SPOG_03407, SPOG_01225, SPOG_00619, SPOG_04908, SPOG_01560, SPOG_01526, SPOG_02644, SPOG_01227, SPOG_00315, SPOG_00478, SPOG_04673, SPOG_00356, SPOG_00317, SPOG_01670, SPOG_04847, SPOG_03832, SPOG_02849, SPOG_03141, SPOG_03111, SPOG_04206, SPOG_04258, SPOG_01348, SPOG_01112, SPOG_02550, SPOG_00378, SPOG_01693, SPOG_04378, SPOG_04506, SPOG_01116, SPOG_04100, SPOG_04160, SPOG_04853, SPOG_04666, SPOG_02896, SPOG_04064 -> U2 snRNP, and mRNA Splicing
SPOG_01516, SPOG_03407, SPOG_01225, SPOG_00619, SPOG_01560, SPOG_01526, SPOG_02644, SPOG_01227, SPOG_00315, SPOG_00478, SPOG_04673, SPOG_00356, SPOG_00317, SPOG_01670, SPOG_04847, SPOG_03832, SPOG_02849, SPOG_03141, SPOG_03111, SPOG_04206, SPOG_04258, SPOG_01348, SPOG_02550, SPOG_00378, SPOG_01693, SPOG_04378, SPOG_04506, SPOG_01116, SPOG_04160, SPOG_02896, SPOG_04064 -> U2 snRNP, and U1 snRNA binding
SPOG_01516, SPOG_03407, SPOG_01225, SPOG_00619, SPOG_01560, SPOG_02644, SPOG_01227, SPOG_00315, SPOG_00478, SPOG_04673, SPOG_01670, SPOG_04847, SPOG_03832, SPOG_03141, SPOG_03111, SPOG_04206, SPOG_02550, SPOG_00378, SPOG_01693, SPOG_04378, SPOG_04506, SPOG_01116, SPOG_04160, SPOG_02896 -> U2 snRNP, and U1 snRNA binding
SPOG_01516, SPOG_03407, SPOG_00619, SPOG_01560, SPOG_02644, SPOG_00478, SPOG_03832, SPOG_03141, SPOG_03111, SPOG_00378, SPOG_01693, SPOG_04506, SPOG_01116, SPOG_04160 -> U2 snRNP
SPOG_01516, SPOG_02644, SPOG_03832, SPOG_03141, SPOG_00378, SPOG_01693, SPOG_01116 -> U2 snRNP
